Pathway: Base excision repair - Fervidobacterium islandicum
KEGG pathway fia03410
Organism: Fervidobacterium islandicum (Prokaryotes > Bacteria > Thermotogota > Fervidobacterium)
Projected from a reference pathway through KEGG orthologs, so not all of it need apply to this organism.
Class: Genetic Information Processing > Replication and repair

## Genes
nth (NA23_01100): endonuclease III [K10773; EC 3.2.2.-, 4.2.99.18]
NA23_02230: uracil-DNA glycosylase [K21929; EC 3.2.2.27]
NA23_06510: deoxyribonuclease IV [K01151; EC 3.1.21.2]
polA (NA23_02430): DNA polymerase I [K02335; EC 2.7.7.7]
recJ (NA23_03595): single-stranded-DNA-specific exonuclease RecJ [K07462; EC 3.1.-.-]
ligA (NA23_03285): NAD-dependent DNA ligase LigA [K01972; EC 6.5.1.2]
